Organism: Streptomyces broussonetiae. Proteins placed by automatic annotation (unreviewed entries).

Sub-pathway: 1-deoxy-D-xylulose 5-phosphate from D-glyceraldehyde 3-phosphate and pyruvate
Step 1 of 1: 1-deoxy-D-xylulose-5-phosphate synthase (EC 2.2.1.7). Genes: dxs (GQF42_07545, A0A6I6N289), dxs (GQF42_32550, A0A6I6N9P0)
  D-glyceraldehyde 3-phosphate + pyruvate + H(+) = 1-deoxy-D-xylulose 5-phosphate + CO2 [RHEA:12605]

Pathway: 1-deoxy-D-xylulose 5-phosphate biosynthesis (metabolic intermediate biosynthesis) in Streptomyces broussonetiae.
